Protein translocation > nucleus > nuclear pore complex (NPC) > linker subcomplex > scaffold nucleoporin (NUP88)
Spirodela polyrhiza, MapMan bin assignment (MapMan store resource 545)

Identifier: 23.5.1.3.2
Parent bin: Protein translocation > nucleus > nuclear pore complex (NPC) > linker subcomplex

Genes assigned to this bin (1):
- spipo22g0044900
